G1/S transition

Organism: Nicotiana attenuata
Source: Plant Reactome R-NAT-9640887

Inferred computationally, by protein orthology, from the curated rice pathway; names of forms and residue numbers follow that pathway's proteins.

Parent pathway: Mitosis
Child pathways:
- Assembly of pre-replication complex (followed by: Activation of pre-replication complex)
- Activation of pre-replication complex

Steps in order:

Reaction 1: Activation of E2F:DP complex
Equation: DP:E2F:RBR => DP:E2F + phospho-A4A49_19112 (RBR1)
Location: nucleoplasm
Enzyme or catalyst: Phospho-CDKA:CycD, cyclin-dependent protein serine/threonine kinase activity (EC 2.7.11.22)
Where:
  DP:E2F:RBR = complex of DPB, Homologues of E2F1, RBR1
  Homologues of E2F1 = any of E2FB, E2FA
  DP:E2F = complex of DPB, Homologues of E2F1
  phospho-A4A49_19112 (RBR1): with phosphorylated residue
  Phospho-CDKA:CycD = complex of CycD, Homologues of Phospho-CDKA-1
  CycD = any of CYCD1-1, Homologues of CycD3-2, Homologues of CycD4-1
  Homologues of CycD3-2 = any of CYCD3-1_2, CYCD3-1_0, CYCD3-2_1, CYCD3-1_1, CYCD3-2_0
  Homologues of CycD4-1 = any of CYCD2-1_3, CYCD2-1_0, CYCD2-1_1, CYCD2-1_2
  Homologues of Phospho-CDKA-1 = any of phospho-A4A49_08858 (CDC2_1), phospho-A4A49_05162 (CDC2_2)
  phospho-A4A49_08858 (CDC2_1): with phosphorylated residue
  phospho-A4A49_05162 (CDC2_2): with phosphorylated residue

Genes (sub-pathways included) (43): A4A49_00696, A4A49_62932, CDC2_1, CDC2_2, CDC6B_0, CYCD1-1, CYCD2-1_0, CYCD2-1_1, CYCD2-1_2, CYCD2-1_3, CYCD3-1_0, CYCD3-1_1, CYCD3-1_2, CYCD3-2_0, CYCD3-2_1, DPB, E2FA, E2FB, LOC109205715, LOC109208699, LOC109212050, LOC109212601, LOC109215396, LOC109218900, LOC109221088, LOC109228486, LOC109236640, LOC109244376, MCM4, MCM5, MCM6, MCM7, ORC2_1, ORC4_0, ORC5, OSI_0, OSI_1, RBR1, RPA1D, RPA2A, RPA2B, RPA3B_0, RPA3B_1